L-histidine degradation into L-glutamate in Cupriavidus plantarum

Class: Amino-acid degradation. Proteins placed by automatic annotation (unreviewed entries).

Sub-pathway: N-formimidoyl-L-glutamate from L-histidine
Step 1 of 3: histidine ammonia-lyase (EC 4.3.1.3). Genes: hutH (C7419_101251, A0A316EUE4)
  L-histidine = trans-urocanate + NH4(+) [RHEA:21232]
Step 2 of 3: urocanate hydratase (EC 4.2.1.49). Genes: hutU (C7419_101252, A0A316EY73)
  4-imidazolone-5-propanoate = trans-urocanate + H2O [RHEA:13101]
Step 3 of 3: imidazolonepropionase (EC 3.5.2.7). Genes: hutI (C7419_101254, A0A316FFG8)
  4-imidazolone-5-propanoate + H2O = N-formimidoyl-L-glutamate [RHEA:23660]
